Organism: Aegilops tauschii
Source: MapMan bin assignment (PLAZA 5.0)

Genes assigned to this bin (2):
- AET3Gv20295400
- AET1Gv20309600

MapMan bin: Phytohormone action > brassinosteroid > perception and signal transduction > protein kinase (BIN2)
Identifier: 11.3.2.3
Parent bin: Phytohormone action > brassinosteroid > perception and signal transduction
